Carbohydrate metabolism > nucleotide sugar biosynthesis > GDP-L-fucose biosynthesis > de novo biosynthesis > GDP-D-mannose 4,6-dehydratase (MUR1)
Malus domestica, MapMan bin assignment (PLAZA 5.0)

Identifier: 3.13.2.1.1
Parent bin: Carbohydrate metabolism > nucleotide sugar biosynthesis > GDP-L-fucose biosynthesis > de novo biosynthesis

Genes assigned to this bin (2):
- MD15G1247100
- MD02G1134100
